Oxidoreductases: acting on a sulfur group of donors (EC 1.8) in the metabolic network rhea_CLOAB of Clostridium acetobutylicum (strain ATCC 824 / DSM 792 / JCM 1419 / IAM 19013 / LMG 5710 / NBRC 13948 / NRRL B-527 / VKM B-1787 / 2291 / W)

- peptide-methionine (S)-S-oxide reductase: [thioredoxin]-dithiol + L-methionyl-(S)-S-oxide-[protein] <=> [thioredoxin]-disulfide + L-methionyl-[protein] + H2O [generic compartment 1]. Genes: CA_C0088. EC 1.8.4.11
- peptide-methionine (S)-S-oxide reductase: [thioredoxin]-dithiol + L-methionine (S)-S-oxide <=> [thioredoxin]-disulfide + L-methionine + H2O [generic compartment 1]. Genes: CA_C0088. EC 1.8.4.11
- peptide-methionine (R)-S-oxide reductase: [thioredoxin]-dithiol + L-methionyl-(R)-S-oxide-[protein] <=> [thioredoxin]-disulfide + L-methionyl-[protein] + H2O [generic compartment 1]. Genes: CA_C1550. EC 1.8.4.12
